# Chromatin organisation > post-translational histone modification > histone acetylation > NuA4 histone acetyltransferase complex > TINTIN module > methylation reader component MRG

Organism: Elaeis guineensis
Source: MapMan bin assignment (PLAZA 5.0)

Genes assigned to this bin (2):
- p5.00_sc00037_p0094
- p5.00_sc00109_p0016

Identifier: 12.3.1.1.3.2
Parent bin: Chromatin organisation > post-translational histone modification > histone acetylation > NuA4 histone acetyltransferase complex > TINTIN module
